# Streptomycin biosynthesis - Teredinibacter turnerae
KEGG pathway ttu00521
Organism: Teredinibacter turnerae (Prokaryotes > Bacteria > other Gammaproteobacteria > Teredinibacter)
Genes are placed on KEGG's reference pathway by orthology. The organism may not use every step.
Class: Metabolism > Biosynthesis of other secondary metabolites

[dTDP-L-Rha biosynthesis, Glc-1P => dTDP-L-Rha (module M00793, complete in this genome)]
(1) D-Glucose 1-phosphate => dTDP-glucose. dTTP + D-Glucose 1-phosphate <=> Diphosphate + dTDP-glucose (R02328, EC 2.7.7.24). Catalysed by glucose-1-phosphate thymidylyltransferase: rfbA (TERTU_4331).
(2) dTDP-glucose => dTDP-4-oxo-6-deoxy-D-glucose. dTDP-glucose <=> dTDP-4-oxo-6-deoxy-D-glucose + H2O (R06513, EC 4.2.1.46). Catalysed by dTDP-glucose 4,6-dehydratase: rfbB (TERTU_4328).
(3) dTDP-4-oxo-6-deoxy-D-glucose <=> dTDP-4-dehydro-beta-L-rhamnose (R06514, EC 5.1.3.13). Catalysed by dTDP-4-dehydrorhamnose 3,5-epimerase: rfbC (TERTU_4330).
(4) dTDP-4-dehydro-beta-L-rhamnose => dTDP-L-rhamnose. dTDP-L-rhamnose + NADP+ <=> dTDP-4-dehydro-beta-L-rhamnose + NADPH + H+ (R02777, EC 1.1.1.133). Catalysed by dTDP-4-dehydrorhamnose reductase: rfbD (TERTU_4329).

[Further reactions]
- D-Glucose 1-phosphate <=> D-Glucose 6-phosphate (R08639, EC 5.4.2.2). Catalysed by phosphoglucomutase: pgm (TERTU_3413); phosphomannomutase / phosphoglucomutase: TERTU_0186.
- 1D-myo-Inositol 3-phosphate => myo-Inositol. 1D-myo-Inositol 3-phosphate + H2O <=> myo-Inositol + Orthophosphate (R01187, EC 3.1.3.25). Catalysed by myo-inositol-1(or 4)-monophosphatase: TERTU_2651.
- D-Glucose => D-Glucose 6-phosphate. ATP + D-Glucose <=> ADP + D-Glucose 6-phosphate (R00299, EC 2.7.1.2). Catalysed by glucokinase: glk (TERTU_2931).

[Modules complete in this genome]
- dTDP-L-Rha biosynthesis, Glc-1P => dTDP-L-Rha (M00793)
